Organism: Amborella trichopoda
Source: MapMan bin assignment (PLAZA 5.0)

Genes assigned to this bin (2):
- ATR0609G119
- ATR0763G043

MapMan bin: Protein biosynthesis > ribosome biogenesis > large ribosomal subunit (LSU) > LSU processome > pre-60S ribosomal subunit nuclear export > NOC export complexes > component NOC2
Identifier: 17.1.2.2.2.1.2
Parent bin: Protein biosynthesis > ribosome biogenesis > large ribosomal subunit (LSU) > LSU processome > pre-60S ribosomal subunit nuclear export > NOC export complexes
